Organism: Fonsecaea nubica. Proteins placed by automatic annotation (unreviewed entries).

Other members. Genes: AYO20_02507 (A0A178DAC1)

Pathway: 7,8-dihydroneopterin triphosphate biosynthesis (cofactor biosynthesis) in Fonsecaea nubica.
